Siroheme biosynthesis in Bipolaris victoriae FI3

Class: Porphyrin-containing compound metabolism. Proteins placed by automatic annotation (unreviewed entries).

Sub-pathway: sirohydrochlorin from precorrin-2
Step 1 of 1: precorrin-2 dehydrogenase (EC 1.3.1.76). Genes: COCVIDRAFT_39723 (W7EKJ7)
  precorrin-2 + NAD(+) = sirohydrochlorin + NADH + 2 H(+) [RHEA:15613]
